Chlorophyll a biosynthesis II

Organism: Theobroma cacao
Source: Plant Reactome R-TCA-1119605; GO: chlorophyll biosynthetic process (GO:0015995)

Inferred computationally, by protein orthology, from the curated rice pathway; names of forms and residue numbers follow that pathway's proteins.

Parent pathway: Cofactor biosyntheses

Steps in order:

Reaction 1: geranylgeranyl-chlorophyll a+NADPH->dihydrogeranylgeranyl-chlorophyll a+NADP+
geranylgeranyl-chlorophyll a + NADPH -> dihydrogeranylgeranyl-chlorophyll a + NADP+
Location: plastid stroma
Catalysed by: TCM_014019
Next: step 2

Reaction 2: dihydrogeranylgeranyl-chlorophyll a+NADPH->tetrahydrogeranylgeranyl-chlorophyll a+NADP+
dihydrogeranylgeranyl-chlorophyll a + NADPH -> tetrahydrogeranylgeranyl-chlorophyll a + NADP+
Location: plastid stroma
Catalysed by: TCM_014019
Next: step 3

Reaction 3: tetrahydrogeranylgeranyl-chlorophyll a+NADPH->chlorophyll a+NADP+
tetrahydrogeranylgeranyl-chlorophyll a + NADPH -> chlorophyll a + NADP+
Location: plastid stroma
Catalysed by: TCM_014019

Participating genes (1): TCM_014019